Organism: Aeromicrobium erythreum. Proteins placed by automatic annotation (unreviewed entries).

Sub-pathway: (S)-tetrahydrodipicolinate from L-aspartate
Step 1 of 4: aspartate kinase (EC 2.7.2.4). Genes: AERYTH_01550 (A0A0U4ASP9)
  L-aspartate + ATP = 4-phospho-L-aspartate + ADP [RHEA:23776]
Step 2 of 4: aspartate-semialdehyde dehydrogenase (EC 1.2.1.11). Genes: asd (AERYTH_01555, A0A0U4BDK9)
  L-aspartate 4-semialdehyde + phosphate + NADP(+) = 4-phospho-L-aspartate + NADPH + H(+) [RHEA:24284]
Step 3 of 4: 4-hydroxy-tetrahydrodipicolinate synthase (EC 4.3.3.7). Genes: dapA (AERYTH_07735, A0A0U4AW37)
  L-aspartate 4-semialdehyde + pyruvate = (2S,4S)-4-hydroxy-2,3,4,5-tetrahydrodipicolinate + H2O + H(+) [RHEA:34171]
Step 4 of 4: 4-hydroxy-tetrahydrodipicolinate reductase (EC 1.17.1.8). Genes: dapB (AERYTH_07675, A0A0U4B9S7)
  (S)-2,3,4,5-tetrahydrodipicolinate + NADP(+) + H2O = (2S,4S)-4-hydroxy-2,3,4,5-tetrahydrodipicolinate + NADPH + H(+) [RHEA:35331]
  (S)-2,3,4,5-tetrahydrodipicolinate + NAD(+) + H2O = (2S,4S)-4-hydroxy-2,3,4,5-tetrahydrodipicolinate + NADH + H(+) [RHEA:35323]

Sub-pathway: LL-2,6-diaminopimelate from (S)-tetrahydrodipicolinate (succinylase route)
Step 1 of 3: 2,3,4,5-tetrahydropyridine-2,6-dicarboxylate N-succinyltransferase (EC 2.3.1.117). Genes: dapD (AERYTH_05655, A0A0U4CTT9)
  (S)-2,3,4,5-tetrahydrodipicolinate + succinyl-CoA + H2O = (S)-2-succinylamino-6-oxoheptanedioate + CoA [RHEA:17325]

Sub-pathway: DL-2,6-diaminopimelate from LL-2,6-diaminopimelate
Step 1 of 1: diaminopimelate epimerase (EC 5.1.1.7). Genes: dapF (AERYTH_07900, A0A0U4CV29)
  (2S,6S)-2,6-diaminopimelate = meso-2,6-diaminopimelate [RHEA:15393]

Sub-pathway: L-lysine from DL-2,6-diaminopimelate
Step 1 of 1: diaminopimelate decarboxylase (EC 4.1.1.20). Genes: lysA (AERYTH_06600, A0A0U4CP11)
  meso-2,6-diaminopimelate + H(+) = L-lysine + CO2 [RHEA:15101]

Pathway: L-lysine biosynthesis via DAP pathway (amino-acid biosynthesis) in Aeromicrobium erythreum.
